# Tryptophan metabolism - Gloeothece verrucosa
KEGG pathway cyj00380
Organism: Gloeothece verrucosa (Prokaryotes > Bacteria > Cyanobacteriota > Gloeothece)
The steps and any description are KEGG's general ones. This genome's genes are matched to them by orthology.
Class: Metabolism > Amino acid metabolism

Reactions
- L-Kynurenine => 3-Hydroxy-L-kynurenine. L-Kynurenine + Oxygen + NADPH + H+ <=> 3-Hydroxy-L-kynurenine + NADP+ + H2O (R01960, EC 1.14.13.9). Catalysed by kynurenine 3-monooxygenase: Cyan7822_5874.
- Indole-3-acetaldehyde => Indole-3-acetate. Indole-3-acetaldehyde + NAD+ + H2O <=> Indole-3-acetate + NADH + H+ (R02678, EC 1.2.1.3). Catalysed by aldehyde dehydrogenase (NAD+): Cyan7822_5005.
- (Indol-3-yl)acetamide => Indole-3-acetate. (Indol-3-yl)acetamide + H2O <=> Indole-3-acetate + Ammonia (R03096, EC 3.5.1.4). Catalysed by amidase: Cyan7822_4763.
- 2-Oxoadipate => Glutaryl-CoA. 2-Oxoadipate + CoA + NAD+ <=> Glutaryl-CoA + CO2 + NADH + H+ (R01933, EC 1.2.1.-). Catalysed by dihydrolipoyl dehydrogenase: Cyan7822_1909.
- Acetoacetyl-CoA => Acetyl-CoA. 2 Acetyl-CoA <=> CoA + Acetoacetyl-CoA (R00238, EC 2.3.1.9). Catalysed by acetyl-CoA C-acetyltransferase: Cyan7822_1326.
- 5-Hydroxyindoleacetaldehyde => 5-Hydroxyindoleacetate. 5-Hydroxyindoleacetaldehyde + NAD+ + H2O <=> 5-Hydroxyindoleacetate + H+ + NADH (R04903, EC 1.2.1.3). Catalysed by aldehyde dehydrogenase (NAD+): Cyan7822_5005.
